Organism: Solanum melongena
Source: PlantRegMap (part 1 of 5)
Method: promoter scan with the factor's binding motif, no further support

Genes with the motif in their promoter (5485):
Sme2.5_00001.1_g00005.1, Sme2.5_00001.1_g00006.1, Sme2.5_00001.1_g00022.1, Sme2.5_00001.1_g00025.1, Sme2.5_00001.1_g00028.1, Sme2.5_00001.1_g00030.1, Sme2.5_00001.1_g00039.1, Sme2.5_00001.1_g00045.1, Sme2.5_00001.1_g00048.1, Sme2.5_00002.1_g00011.1, Sme2.5_00002.1_g00014.1, Sme2.5_00002.1_g00029.1, Sme2.5_00002.1_g00030.1, Sme2.5_00002.1_g00031.1, Sme2.5_00002.1_g00035.1, Sme2.5_00002.1_g00039.1, Sme2.5_00002.1_g00045.1, Sme2.5_00003.1_g00001.1, Sme2.5_00003.1_g00004.1, Sme2.5_00003.1_g00011.1, Sme2.5_00003.1_g00018.1, Sme2.5_00003.1_g00019.1, Sme2.5_00003.1_g00020.1, Sme2.5_00003.1_g00023.1, Sme2.5_00003.1_g00040.1,
Sme2.5_00003.1_g00051.1, Sme2.5_00004.1_g00028.1, Sme2.5_00005.1_g00003.1, Sme2.5_00005.1_g00011.1, Sme2.5_00005.1_g00019.1, Sme2.5_00005.1_g00030.1, Sme2.5_00006.1_g00011.1, Sme2.5_00006.1_g00012.1, Sme2.5_00006.1_g00019.1, Sme2.5_00006.1_g00021.1, Sme2.5_00006.1_g00037.1, Sme2.5_00007.1_g00011.1, Sme2.5_00007.1_g00017.1, Sme2.5_00007.1_g00029.1, Sme2.5_00008.1_g00022.1, Sme2.5_00008.1_g00029.1, Sme2.5_00008.1_g00033.1, Sme2.5_00008.1_g00034.1, Sme2.5_00008.1_g00044.1, Sme2.5_00009.1_g00005.1, Sme2.5_00009.1_g00031.1, Sme2.5_00009.1_g00035.1, Sme2.5_00009.1_g00041.1, Sme2.5_00009.1_g00049.1, Sme2.5_00010.1_g00002.1,
Sme2.5_00010.1_g00003.1, Sme2.5_00010.1_g00004.1, Sme2.5_00010.1_g00007.1, Sme2.5_00010.1_g00016.1, Sme2.5_00011.1_g00004.1, Sme2.5_00011.1_g00027.1, Sme2.5_00011.1_g00030.1, Sme2.5_00011.1_g00042.1, Sme2.5_00012.1_g00006.1, Sme2.5_00013.1_g00020.1, Sme2.5_00014.1_g00006.1, Sme2.5_00014.1_g00011.1, Sme2.5_00014.1_g00027.1, Sme2.5_00014.1_g00032.1, Sme2.5_00014.1_g00033.1, Sme2.5_00015.1_g00008.1, Sme2.5_00015.1_g00009.1, Sme2.5_00015.1_g00011.1, Sme2.5_00015.1_g00015.1, Sme2.5_00015.1_g00016.1, Sme2.5_00015.1_g00027.1, Sme2.5_00015.1_g00042.1, Sme2.5_00016.1_g00002.1, Sme2.5_00016.1_g00006.1, Sme2.5_00016.1_g00010.1,
Sme2.5_00016.1_g00017.1, Sme2.5_00016.1_g00018.1, Sme2.5_00016.1_g00027.1, Sme2.5_00017.1_g00018.1, Sme2.5_00017.1_g00026.1, Sme2.5_00017.1_g00029.1, Sme2.5_00017.1_g00043.1, Sme2.5_00018.1_g00004.1, Sme2.5_00018.1_g00008.1, Sme2.5_00018.1_g00009.1, Sme2.5_00018.1_g00015.1, Sme2.5_00018.1_g00021.1, Sme2.5_00018.1_g00031.1, Sme2.5_00018.1_g00032.1, Sme2.5_00019.1_g00012.1, Sme2.5_00019.1_g00016.1, Sme2.5_00019.1_g00018.1, Sme2.5_00021.1_g00002.1, Sme2.5_00021.1_g00003.1, Sme2.5_00021.1_g00019.1, Sme2.5_00021.1_g00027.1, Sme2.5_00023.1_g00024.1, Sme2.5_00023.1_g00025.1, Sme2.5_00024.1_g00006.1, Sme2.5_00024.1_g00013.1,
Sme2.5_00024.1_g00015.1, Sme2.5_00024.1_g00020.1, Sme2.5_00024.1_g00027.1, Sme2.5_00024.1_g00030.1, Sme2.5_00024.1_g00032.1, Sme2.5_00025.1_g00015.1, Sme2.5_00025.1_g00016.1, Sme2.5_00026.1_g00002.1, Sme2.5_00026.1_g00004.1, Sme2.5_00026.1_g00007.1, Sme2.5_00026.1_g00012.1, Sme2.5_00026.1_g00020.1, Sme2.5_00026.1_g00023.1, Sme2.5_00026.1_g00026.1, Sme2.5_00027.1_g00004.1, Sme2.5_00027.1_g00017.1, Sme2.5_00027.1_g00026.1, Sme2.5_00027.1_g00027.1, Sme2.5_00028.1_g00012.1, Sme2.5_00028.1_g00017.1, Sme2.5_00029.1_g00006.1, Sme2.5_00029.1_g00012.1, Sme2.5_00029.1_g00014.1, Sme2.5_00029.1_g00022.1, Sme2.5_00029.1_g00027.1,
Sme2.5_00029.1_g00030.1, Sme2.5_00029.1_g00033.1, Sme2.5_00030.1_g00005.1, Sme2.5_00030.1_g00006.1, Sme2.5_00030.1_g00011.1, Sme2.5_00030.1_g00020.1, Sme2.5_00030.1_g00021.1, Sme2.5_00031.1_g00015.1, Sme2.5_00033.1_g00026.1, Sme2.5_00034.1_g00002.1, Sme2.5_00034.1_g00016.1, Sme2.5_00034.1_g00021.1, Sme2.5_00035.1_g00001.1, Sme2.5_00035.1_g00009.1, Sme2.5_00036.1_g00007.1, Sme2.5_00036.1_g00009.1, Sme2.5_00037.1_g00016.1, Sme2.5_00038.1_g00007.1, Sme2.5_00039.1_g00005.1, Sme2.5_00039.1_g00017.1, Sme2.5_00041.1_g00005.1, Sme2.5_00041.1_g00008.1, Sme2.5_00042.1_g00004.1, Sme2.5_00042.1_g00006.1, Sme2.5_00042.1_g00007.1,
Sme2.5_00043.1_g00005.1, Sme2.5_00043.1_g00007.1, Sme2.5_00043.1_g00008.1, Sme2.5_00043.1_g00011.1, Sme2.5_00043.1_g00027.1, Sme2.5_00043.1_g00028.1, Sme2.5_00044.1_g00025.1, Sme2.5_00044.1_g00027.1, Sme2.5_00044.1_g00031.1, Sme2.5_00044.1_g00032.1, Sme2.5_00046.1_g00008.1, Sme2.5_00046.1_g00016.1, Sme2.5_00046.1_g00018.1, Sme2.5_00046.1_g00019.1, Sme2.5_00047.1_g00003.1, Sme2.5_00047.1_g00018.1, Sme2.5_00047.1_g00027.1, Sme2.5_00048.1_g00001.1, Sme2.5_00048.1_g00012.1, Sme2.5_00048.1_g00014.1, Sme2.5_00048.1_g00019.1, Sme2.5_00049.1_g00001.1, Sme2.5_00049.1_g00017.1, Sme2.5_00049.1_g00022.1, Sme2.5_00050.1_g00015.1,
Sme2.5_00052.1_g00016.1, Sme2.5_00052.1_g00020.1, Sme2.5_00054.1_g00012.1, Sme2.5_00054.1_g00018.1, Sme2.5_00054.1_g00025.1, Sme2.5_00056.1_g00028.1, Sme2.5_00057.1_g00022.1, Sme2.5_00058.1_g00004.1, Sme2.5_00058.1_g00006.1, Sme2.5_00059.1_g00019.1, Sme2.5_00059.1_g00020.1, Sme2.5_00059.1_g00023.1, Sme2.5_00061.1_g00014.1, Sme2.5_00062.1_g00011.1, Sme2.5_00063.1_g00002.1, Sme2.5_00063.1_g00004.1, Sme2.5_00064.1_g00005.1, Sme2.5_00064.1_g00015.1, Sme2.5_00064.1_g00024.1, Sme2.5_00064.1_g00027.1, Sme2.5_00065.1_g00002.1, Sme2.5_00065.1_g00003.1, Sme2.5_00065.1_g00004.1, Sme2.5_00065.1_g00016.1, Sme2.5_00065.1_g00019.1,
Sme2.5_00065.1_g00027.1, Sme2.5_00066.1_g00002.1, Sme2.5_00068.1_g00013.1, Sme2.5_00068.1_g00014.1, Sme2.5_00070.1_g00009.1, Sme2.5_00070.1_g00014.1, Sme2.5_00071.1_g00004.1, Sme2.5_00071.1_g00013.1, Sme2.5_00072.1_g00001.1, Sme2.5_00072.1_g00005.1, Sme2.5_00072.1_g00006.1, Sme2.5_00072.1_g00014.1, Sme2.5_00074.1_g00016.1, Sme2.5_00074.1_g00022.1, Sme2.5_00076.1_g00015.1, Sme2.5_00076.1_g00017.1, Sme2.5_00076.1_g00020.1, Sme2.5_00077.1_g00003.1, Sme2.5_00077.1_g00004.1, Sme2.5_00077.1_g00017.1, Sme2.5_00079.1_g00015.1, Sme2.5_00079.1_g00018.1, Sme2.5_00079.1_g00021.1, Sme2.5_00080.1_g00008.1, Sme2.5_00081.1_g00001.1,
Sme2.5_00081.1_g00008.1, Sme2.5_00081.1_g00013.1, Sme2.5_00081.1_g00016.1, Sme2.5_00081.1_g00019.1, Sme2.5_00081.1_g00025.1, Sme2.5_00082.1_g00004.1, Sme2.5_00082.1_g00017.1, Sme2.5_00082.1_g00022.1, Sme2.5_00082.1_g00023.1, Sme2.5_00083.1_g00017.1, Sme2.5_00083.1_g00027.1, Sme2.5_00084.1_g00003.1, Sme2.5_00085.1_g00020.1, Sme2.5_00085.1_g00037.1, Sme2.5_00085.1_g00038.1, Sme2.5_00085.1_g00041.1, Sme2.5_00085.1_g00043.1, Sme2.5_00085.1_g00047.1, Sme2.5_00086.1_g00001.1, Sme2.5_00086.1_g00008.1, Sme2.5_00086.1_g00011.1, Sme2.5_00086.1_g00014.1, Sme2.5_00087.1_g00019.1, Sme2.5_00087.1_g00028.1, Sme2.5_00088.1_g00004.1,
Sme2.5_00088.1_g00020.1, Sme2.5_00089.1_g00013.1, Sme2.5_00090.1_g00002.1, Sme2.5_00090.1_g00005.1, Sme2.5_00090.1_g00010.1, Sme2.5_00090.1_g00014.1, Sme2.5_00091.1_g00014.1, Sme2.5_00092.1_g00001.1, Sme2.5_00093.1_g00014.1, Sme2.5_00094.1_g00007.1, Sme2.5_00094.1_g00015.1, Sme2.5_00094.1_g00021.1, Sme2.5_00094.1_g00023.1, Sme2.5_00096.1_g00019.1, Sme2.5_00098.1_g00004.1, Sme2.5_00098.1_g00005.1, Sme2.5_00102.1_g00008.1, Sme2.5_00102.1_g00016.1, Sme2.5_00105.1_g00013.1, Sme2.5_00105.1_g00025.1, Sme2.5_00105.1_g00030.1, Sme2.5_00106.1_g00011.1, Sme2.5_00108.1_g00013.1, Sme2.5_00108.1_g00017.1, Sme2.5_00108.1_g00019.1,
Sme2.5_00110.1_g00003.1, Sme2.5_00110.1_g00004.1, Sme2.5_00110.1_g00005.1, Sme2.5_00110.1_g00008.1, Sme2.5_00110.1_g00011.1, Sme2.5_00110.1_g00016.1, Sme2.5_00112.1_g00011.1, Sme2.5_00112.1_g00033.1, Sme2.5_00113.1_g00003.1, Sme2.5_00113.1_g00017.1, Sme2.5_00113.1_g00020.1, Sme2.5_00114.1_g00020.1, Sme2.5_00116.1_g00005.1, Sme2.5_00116.1_g00018.1, Sme2.5_00117.1_g00008.1, Sme2.5_00118.1_g00037.1, Sme2.5_00121.1_g00003.1, Sme2.5_00121.1_g00008.1, Sme2.5_00121.1_g00013.1, Sme2.5_00124.1_g00014.1, Sme2.5_00125.1_g00016.1, Sme2.5_00126.1_g00003.1, Sme2.5_00127.1_g00012.1, Sme2.5_00127.1_g00013.1, Sme2.5_00127.1_g00014.1,
Sme2.5_00127.1_g00018.1, Sme2.5_00127.1_g00020.1, Sme2.5_00127.1_g00021.1, Sme2.5_00128.1_g00007.1, Sme2.5_00128.1_g00019.1, Sme2.5_00129.1_g00002.1, Sme2.5_00129.1_g00014.1, Sme2.5_00130.1_g00009.1, Sme2.5_00130.1_g00013.1, Sme2.5_00130.1_g00017.1, Sme2.5_00132.1_g00008.1, Sme2.5_00134.1_g00003.1, Sme2.5_00134.1_g00004.1, Sme2.5_00137.1_g00009.1, Sme2.5_00138.1_g00006.1, Sme2.5_00140.1_g00001.1, Sme2.5_00140.1_g00002.1, Sme2.5_00141.1_g00007.1, Sme2.5_00142.1_g00007.1, Sme2.5_00143.1_g00006.1, Sme2.5_00143.1_g00016.1, Sme2.5_00144.1_g00022.1, Sme2.5_00144.1_g00023.1, Sme2.5_00145.1_g00004.1, Sme2.5_00146.1_g00020.1,
Sme2.5_00146.1_g00021.1, Sme2.5_00146.1_g00022.1, Sme2.5_00151.1_g00003.1, Sme2.5_00151.1_g00007.1, Sme2.5_00151.1_g00008.1, Sme2.5_00153.1_g00004.1, Sme2.5_00155.1_g00002.1, Sme2.5_00155.1_g00003.1, Sme2.5_00155.1_g00014.1, Sme2.5_00156.1_g00021.1, Sme2.5_00157.1_g00009.1, Sme2.5_00157.1_g00015.1, Sme2.5_00158.1_g00015.1, Sme2.5_00159.1_g00003.1, Sme2.5_00159.1_g00010.1, Sme2.5_00160.1_g00013.1, Sme2.5_00161.1_g00020.1, Sme2.5_00161.1_g00021.1, Sme2.5_00161.1_g00026.1, Sme2.5_00162.1_g00005.1, Sme2.5_00162.1_g00006.1, Sme2.5_00162.1_g00007.1, Sme2.5_00162.1_g00008.1, Sme2.5_00162.1_g00011.1, Sme2.5_00162.1_g00012.1,
Sme2.5_00164.1_g00004.1, Sme2.5_00165.1_g00008.1, Sme2.5_00165.1_g00019.1, Sme2.5_00166.1_g00014.1, Sme2.5_00166.1_g00029.1, Sme2.5_00167.1_g00014.1, Sme2.5_00168.1_g00013.1, Sme2.5_00169.1_g00005.1, Sme2.5_00169.1_g00018.1, Sme2.5_00170.1_g00007.1, Sme2.5_00170.1_g00020.1, Sme2.5_00171.1_g00001.1, Sme2.5_00172.1_g00011.1, Sme2.5_00172.1_g00022.1, Sme2.5_00172.1_g00030.1, Sme2.5_00173.1_g00001.1, Sme2.5_00173.1_g00013.1, Sme2.5_00175.1_g00001.1, Sme2.5_00175.1_g00009.1, Sme2.5_00175.1_g00013.1, Sme2.5_00175.1_g00021.1, Sme2.5_00176.1_g00008.1, Sme2.5_00177.1_g00008.1, Sme2.5_00178.1_g00018.1, Sme2.5_00179.1_g00011.1,
Sme2.5_00179.1_g00026.1, Sme2.5_00179.1_g00027.1, Sme2.5_00180.1_g00008.1, Sme2.5_00182.1_g00024.1, Sme2.5_00182.1_g00025.1, Sme2.5_00183.1_g00014.1, Sme2.5_00183.1_g00016.1, Sme2.5_00184.1_g00014.1, Sme2.5_00185.1_g00005.1, Sme2.5_00185.1_g00015.1, Sme2.5_00186.1_g00002.1, Sme2.5_00187.1_g00005.1, Sme2.5_00187.1_g00008.1, Sme2.5_00187.1_g00013.1, Sme2.5_00187.1_g00016.1, Sme2.5_00187.1_g00023.1, Sme2.5_00188.1_g00027.1, Sme2.5_00189.1_g00018.1, Sme2.5_00191.1_g00008.1, Sme2.5_00192.1_g00002.1, Sme2.5_00192.1_g00010.1, Sme2.5_00193.1_g00007.1, Sme2.5_00193.1_g00014.1, Sme2.5_00193.1_g00021.1, Sme2.5_00194.1_g00010.1,
Sme2.5_00194.1_g00013.1, Sme2.5_00194.1_g00018.1, Sme2.5_00195.1_g00003.1, Sme2.5_00195.1_g00011.1, Sme2.5_00195.1_g00014.1, Sme2.5_00195.1_g00017.1, Sme2.5_00196.1_g00003.1, Sme2.5_00196.1_g00011.1, Sme2.5_00196.1_g00015.1, Sme2.5_00196.1_g00016.1, Sme2.5_00197.1_g00007.1, Sme2.5_00197.1_g00012.1, Sme2.5_00198.1_g00008.1, Sme2.5_00199.1_g00009.1, Sme2.5_00202.1_g00009.1, Sme2.5_00202.1_g00010.1, Sme2.5_00202.1_g00011.1, Sme2.5_00203.1_g00006.1, Sme2.5_00204.1_g00020.1, Sme2.5_00205.1_g00004.1, Sme2.5_00206.1_g00009.1, Sme2.5_00207.1_g00011.1, Sme2.5_00208.1_g00002.1, Sme2.5_00208.1_g00006.1, Sme2.5_00208.1_g00015.1,
Sme2.5_00209.1_g00005.1, Sme2.5_00209.1_g00018.1, Sme2.5_00210.1_g00008.1, Sme2.5_00210.1_g00009.1, Sme2.5_00211.1_g00010.1, Sme2.5_00211.1_g00018.1, Sme2.5_00212.1_g00014.1, Sme2.5_00212.1_g00028.1, Sme2.5_00213.1_g00010.1, Sme2.5_00216.1_g00002.1, Sme2.5_00216.1_g00006.1, Sme2.5_00216.1_g00008.1, Sme2.5_00220.1_g00015.1, Sme2.5_00222.1_g00005.1, Sme2.5_00223.1_g00009.1, Sme2.5_00223.1_g00015.1, Sme2.5_00224.1_g00007.1, Sme2.5_00225.1_g00006.1, Sme2.5_00226.1_g00003.1, Sme2.5_00226.1_g00010.1, Sme2.5_00226.1_g00019.1, Sme2.5_00226.1_g00035.1, Sme2.5_00227.1_g00003.1, Sme2.5_00227.1_g00010.1, Sme2.5_00227.1_g00012.1,
Sme2.5_00228.1_g00003.1, Sme2.5_00229.1_g00008.1, Sme2.5_00230.1_g00009.1, Sme2.5_00230.1_g00015.1, Sme2.5_00230.1_g00016.1, Sme2.5_00231.1_g00002.1, Sme2.5_00232.1_g00004.1, Sme2.5_00232.1_g00015.1, Sme2.5_00233.1_g00002.1, Sme2.5_00233.1_g00003.1, Sme2.5_00234.1_g00006.1, Sme2.5_00234.1_g00011.1, Sme2.5_00234.1_g00012.1, Sme2.5_00234.1_g00013.1, Sme2.5_00235.1_g00016.1, Sme2.5_00236.1_g00003.1, Sme2.5_00237.1_g00005.1, Sme2.5_00237.1_g00008.1, Sme2.5_00237.1_g00017.1, Sme2.5_00238.1_g00001.1, Sme2.5_00238.1_g00006.1, Sme2.5_00238.1_g00012.1, Sme2.5_00238.1_g00015.1, Sme2.5_00238.1_g00017.1, Sme2.5_00239.1_g00009.1,
Sme2.5_00239.1_g00017.1, Sme2.5_00240.1_g00007.1, Sme2.5_00241.1_g00011.1, Sme2.5_00242.1_g00004.1, Sme2.5_00242.1_g00013.1, Sme2.5_00243.1_g00003.1, Sme2.5_00244.1_g00003.1, Sme2.5_00244.1_g00011.1, Sme2.5_00244.1_g00014.1, Sme2.5_00245.1_g00002.1, Sme2.5_00245.1_g00030.1, Sme2.5_00246.1_g00003.1, Sme2.5_00250.1_g00015.1, Sme2.5_00252.1_g00019.1, Sme2.5_00254.1_g00010.1, Sme2.5_00254.1_g00011.1, Sme2.5_00257.1_g00003.1, Sme2.5_00257.1_g00016.1, Sme2.5_00258.1_g00002.1, Sme2.5_00258.1_g00007.1, Sme2.5_00258.1_g00010.1, Sme2.5_00260.1_g00007.1, Sme2.5_00261.1_g00014.1, Sme2.5_00262.1_g00015.1, Sme2.5_00264.1_g00003.1,
Sme2.5_00264.1_g00017.1, Sme2.5_00264.1_g00022.1, Sme2.5_00264.1_g00023.1, Sme2.5_00265.1_g00002.1, Sme2.5_00265.1_g00012.1, Sme2.5_00266.1_g00009.1, Sme2.5_00267.1_g00011.1, Sme2.5_00268.1_g00020.1, Sme2.5_00268.1_g00026.1, Sme2.5_00269.1_g00011.1, Sme2.5_00274.1_g00001.1, Sme2.5_00274.1_g00010.1, Sme2.5_00275.1_g00013.1, Sme2.5_00275.1_g00014.1, Sme2.5_00276.1_g00001.1, Sme2.5_00276.1_g00011.1, Sme2.5_00276.1_g00012.1, Sme2.5_00276.1_g00016.1, Sme2.5_00278.1_g00001.1, Sme2.5_00279.1_g00006.1, Sme2.5_00279.1_g00007.1, Sme2.5_00279.1_g00009.1, Sme2.5_00279.1_g00013.1, Sme2.5_00280.1_g00001.1, Sme2.5_00281.1_g00004.1,
Sme2.5_00281.1_g00005.1, Sme2.5_00281.1_g00009.1, Sme2.5_00281.1_g00011.1, Sme2.5_00281.1_g00015.1, Sme2.5_00282.1_g00009.1, Sme2.5_00283.1_g00003.1, Sme2.5_00283.1_g00010.1, Sme2.5_00284.1_g00007.1, Sme2.5_00284.1_g00014.1, Sme2.5_00285.1_g00007.1, Sme2.5_00286.1_g00003.1, Sme2.5_00286.1_g00015.1, Sme2.5_00286.1_g00024.1, Sme2.5_00287.1_g00018.1, Sme2.5_00288.1_g00019.1, Sme2.5_00289.1_g00014.1, Sme2.5_00290.1_g00004.1, Sme2.5_00290.1_g00010.1, Sme2.5_00290.1_g00013.1, Sme2.5_00291.1_g00001.1, Sme2.5_00291.1_g00005.1, Sme2.5_00292.1_g00005.1, Sme2.5_00292.1_g00009.1, Sme2.5_00294.1_g00002.1, Sme2.5_00294.1_g00004.1,
Sme2.5_00296.1_g00010.1, Sme2.5_00297.1_g00007.1, Sme2.5_00297.1_g00019.1, Sme2.5_00298.1_g00007.1, Sme2.5_00299.1_g00006.1, Sme2.5_00299.1_g00007.1, Sme2.5_00299.1_g00015.1, Sme2.5_00299.1_g00016.1, Sme2.5_00301.1_g00005.1, Sme2.5_00302.1_g00006.1, Sme2.5_00302.1_g00013.1, Sme2.5_00302.1_g00015.1, Sme2.5_00303.1_g00005.1, Sme2.5_00303.1_g00008.1, Sme2.5_00304.1_g00012.1, Sme2.5_00306.1_g00006.1, Sme2.5_00309.1_g00003.1, Sme2.5_00310.1_g00012.1, Sme2.5_00310.1_g00014.1, Sme2.5_00310.1_g00016.1, Sme2.5_00310.1_g00018.1, Sme2.5_00311.1_g00006.1, Sme2.5_00311.1_g00008.1, Sme2.5_00312.1_g00011.1, Sme2.5_00313.1_g00001.1,
Sme2.5_00315.1_g00009.1, Sme2.5_00315.1_g00019.1, Sme2.5_00316.1_g00017.1, Sme2.5_00317.1_g00003.1, Sme2.5_00317.1_g00016.1, Sme2.5_00317.1_g00017.1, Sme2.5_00317.1_g00018.1, Sme2.5_00320.1_g00011.1, Sme2.5_00321.1_g00001.1, Sme2.5_00321.1_g00004.1, Sme2.5_00321.1_g00013.1, Sme2.5_00323.1_g00003.1, Sme2.5_00323.1_g00006.1, Sme2.5_00323.1_g00010.1, Sme2.5_00323.1_g00015.1, Sme2.5_00324.1_g00019.1, Sme2.5_00325.1_g00001.1, Sme2.5_00325.1_g00011.1, Sme2.5_00325.1_g00016.1, Sme2.5_00326.1_g00005.1, Sme2.5_00326.1_g00013.1, Sme2.5_00328.1_g00012.1, Sme2.5_00328.1_g00015.1, Sme2.5_00328.1_g00017.1, Sme2.5_00329.1_g00004.1,
Sme2.5_00330.1_g00001.1, Sme2.5_00330.1_g00009.1, Sme2.5_00330.1_g00014.1, Sme2.5_00330.1_g00017.1, Sme2.5_00331.1_g00011.1, Sme2.5_00331.1_g00014.1, Sme2.5_00332.1_g00009.1, Sme2.5_00335.1_g00001.1, Sme2.5_00336.1_g00006.1, Sme2.5_00337.1_g00003.1, Sme2.5_00337.1_g00009.1, Sme2.5_00337.1_g00011.1, Sme2.5_00337.1_g00020.1, Sme2.5_00338.1_g00013.1, Sme2.5_00339.1_g00002.1, Sme2.5_00339.1_g00005.1, Sme2.5_00341.1_g00011.1, Sme2.5_00341.1_g00014.1, Sme2.5_00343.1_g00015.1, Sme2.5_00344.1_g00004.1, Sme2.5_00344.1_g00008.1, Sme2.5_00344.1_g00012.1, Sme2.5_00345.1_g00001.1, Sme2.5_00345.1_g00008.1, Sme2.5_00345.1_g00011.1,
Sme2.5_00345.1_g00020.1, Sme2.5_00347.1_g00005.1, Sme2.5_00347.1_g00007.1, Sme2.5_00348.1_g00002.1, Sme2.5_00348.1_g00004.1, Sme2.5_00348.1_g00009.1, Sme2.5_00350.1_g00001.1, Sme2.5_00351.1_g00013.1, Sme2.5_00351.1_g00020.1, Sme2.5_00352.1_g00006.1, Sme2.5_00352.1_g00011.1, Sme2.5_00352.1_g00013.1, Sme2.5_00353.1_g00019.1, Sme2.5_00354.1_g00005.1, Sme2.5_00354.1_g00013.1, Sme2.5_00356.1_g00002.1, Sme2.5_00357.1_g00002.1, Sme2.5_00357.1_g00005.1, Sme2.5_00360.1_g00002.1, Sme2.5_00363.1_g00002.1, Sme2.5_00363.1_g00014.1, Sme2.5_00364.1_g00005.1, Sme2.5_00364.1_g00006.1, Sme2.5_00366.1_g00001.1, Sme2.5_00367.1_g00004.1,
Sme2.5_00367.1_g00007.1, Sme2.5_00369.1_g00005.1, Sme2.5_00370.1_g00001.1, Sme2.5_00370.1_g00009.1, Sme2.5_00370.1_g00018.1, Sme2.5_00372.1_g00015.1, Sme2.5_00374.1_g00006.1, Sme2.5_00374.1_g00014.1, Sme2.5_00376.1_g00020.1, Sme2.5_00377.1_g00003.1, Sme2.5_00377.1_g00009.1, Sme2.5_00377.1_g00014.1, Sme2.5_00378.1_g00005.1, Sme2.5_00378.1_g00008.1, Sme2.5_00378.1_g00012.1, Sme2.5_00382.1_g00002.1, Sme2.5_00382.1_g00025.1, Sme2.5_00384.1_g00008.1, Sme2.5_00386.1_g00001.1, Sme2.5_00386.1_g00006.1, Sme2.5_00386.1_g00007.1, Sme2.5_00386.1_g00011.1, Sme2.5_00387.1_g00003.1, Sme2.5_00388.1_g00002.1, Sme2.5_00388.1_g00010.1,
Sme2.5_00388.1_g00013.1, Sme2.5_00392.1_g00014.1, Sme2.5_00397.1_g00012.1, Sme2.5_00398.1_g00002.1, Sme2.5_00398.1_g00004.1, Sme2.5_00398.1_g00010.1, Sme2.5_00398.1_g00011.1, Sme2.5_00398.1_g00027.1, Sme2.5_00400.1_g00006.1, Sme2.5_00400.1_g00014.1, Sme2.5_00400.1_g00015.1, Sme2.5_00401.1_g00003.1, Sme2.5_00401.1_g00007.1, Sme2.5_00401.1_g00018.1, Sme2.5_00401.1_g00019.1, Sme2.5_00402.1_g00003.1, Sme2.5_00402.1_g00005.1, Sme2.5_00403.1_g00001.1, Sme2.5_00403.1_g00005.1, Sme2.5_00404.1_g00009.1, Sme2.5_00405.1_g00002.1, Sme2.5_00405.1_g00013.1, Sme2.5_00405.1_g00017.1, Sme2.5_00405.1_g00020.1, Sme2.5_00407.1_g00014.1,
Sme2.5_00407.1_g00015.1, Sme2.5_00407.1_g00016.1, Sme2.5_00407.1_g00018.1, Sme2.5_00407.1_g00020.1, Sme2.5_00408.1_g00003.1, Sme2.5_00408.1_g00004.1, Sme2.5_00408.1_g00005.1, Sme2.5_00410.1_g00007.1, Sme2.5_00410.1_g00015.1, Sme2.5_00412.1_g00002.1, Sme2.5_00412.1_g00003.1, Sme2.5_00412.1_g00004.1, Sme2.5_00415.1_g00008.1, Sme2.5_00417.1_g00013.1, Sme2.5_00417.1_g00021.1, Sme2.5_00418.1_g00009.1, Sme2.5_00420.1_g00007.1, Sme2.5_00420.1_g00008.1, Sme2.5_00420.1_g00010.1, Sme2.5_00420.1_g00011.1, Sme2.5_00420.1_g00017.1, Sme2.5_00420.1_g00018.1, Sme2.5_00421.1_g00012.1, Sme2.5_00421.1_g00016.1, Sme2.5_00422.1_g00002.1,
Sme2.5_00422.1_g00003.1, Sme2.5_00422.1_g00006.1, Sme2.5_00423.1_g00005.1, Sme2.5_00423.1_g00007.1, Sme2.5_00423.1_g00008.1, Sme2.5_00423.1_g00013.1, Sme2.5_00423.1_g00016.1, Sme2.5_00423.1_g00020.1, Sme2.5_00426.1_g00007.1, Sme2.5_00427.1_g00005.1, Sme2.5_00430.1_g00009.1, Sme2.5_00432.1_g00012.1, Sme2.5_00432.1_g00013.1, Sme2.5_00433.1_g00003.1, Sme2.5_00434.1_g00006.1, Sme2.5_00434.1_g00015.1, Sme2.5_00435.1_g00009.1, Sme2.5_00436.1_g00010.1, Sme2.5_00437.1_g00002.1, Sme2.5_00437.1_g00005.1, Sme2.5_00438.1_g00014.1, Sme2.5_00439.1_g00001.1, Sme2.5_00439.1_g00002.1, Sme2.5_00440.1_g00003.1, Sme2.5_00441.1_g00008.1,
Sme2.5_00442.1_g00015.1, Sme2.5_00442.1_g00016.1, Sme2.5_00445.1_g00004.1, Sme2.5_00446.1_g00008.1, Sme2.5_00447.1_g00011.1, Sme2.5_00448.1_g00011.1, Sme2.5_00448.1_g00014.1, Sme2.5_00450.1_g00006.1, Sme2.5_00450.1_g00013.1, Sme2.5_00451.1_g00005.1, Sme2.5_00452.1_g00001.1, Sme2.5_00452.1_g00007.1, Sme2.5_00453.1_g00001.1, Sme2.5_00453.1_g00008.1, Sme2.5_00454.1_g00003.1, Sme2.5_00455.1_g00002.1, Sme2.5_00455.1_g00008.1, Sme2.5_00455.1_g00014.1, Sme2.5_00457.1_g00002.1, Sme2.5_00458.1_g00013.1, Sme2.5_00459.1_g00006.1, Sme2.5_00459.1_g00011.1, Sme2.5_00460.1_g00001.1, Sme2.5_00460.1_g00004.1, Sme2.5_00461.1_g00003.1,
Sme2.5_00461.1_g00010.1, Sme2.5_00464.1_g00005.1, Sme2.5_00464.1_g00013.1, Sme2.5_00465.1_g00013.1, Sme2.5_00467.1_g00003.1, Sme2.5_00468.1_g00007.1, Sme2.5_00468.1_g00008.1, Sme2.5_00469.1_g00012.1, Sme2.5_00471.1_g00001.1, Sme2.5_00471.1_g00005.1, Sme2.5_00473.1_g00002.1, Sme2.5_00473.1_g00012.1, Sme2.5_00474.1_g00004.1, Sme2.5_00474.1_g00010.1, Sme2.5_00474.1_g00017.1, Sme2.5_00475.1_g00003.1, Sme2.5_00476.1_g00002.1, Sme2.5_00478.1_g00006.1, Sme2.5_00478.1_g00007.1, Sme2.5_00478.1_g00011.1, Sme2.5_00478.1_g00012.1, Sme2.5_00482.1_g00009.1, Sme2.5_00482.1_g00010.1, Sme2.5_00484.1_g00006.1, Sme2.5_00484.1_g00009.1,
Sme2.5_00485.1_g00005.1, Sme2.5_00488.1_g00002.1, Sme2.5_00488.1_g00003.1, Sme2.5_00488.1_g00012.1, Sme2.5_00488.1_g00017.1, Sme2.5_00489.1_g00011.1, Sme2.5_00492.1_g00006.1, Sme2.5_00495.1_g00006.1, Sme2.5_00495.1_g00007.1, Sme2.5_00495.1_g00013.1, Sme2.5_00496.1_g00005.1, Sme2.5_00496.1_g00011.1, Sme2.5_00498.1_g00001.1, Sme2.5_00498.1_g00013.1, Sme2.5_00499.1_g00008.1, Sme2.5_00499.1_g00021.1, Sme2.5_00499.1_g00022.1, Sme2.5_00501.1_g00010.1, Sme2.5_00502.1_g00016.1, Sme2.5_00503.1_g00002.1, Sme2.5_00505.1_g00002.1, Sme2.5_00505.1_g00011.1, Sme2.5_00506.1_g00008.1, Sme2.5_00506.1_g00009.1, Sme2.5_00508.1_g00006.1,
Sme2.5_00508.1_g00007.1, Sme2.5_00510.1_g00001.1, Sme2.5_00510.1_g00002.1, Sme2.5_00510.1_g00003.1, Sme2.5_00512.1_g00004.1, Sme2.5_00513.1_g00005.1, Sme2.5_00513.1_g00009.1, Sme2.5_00514.1_g00006.1, Sme2.5_00514.1_g00009.1, Sme2.5_00515.1_g00003.1, Sme2.5_00515.1_g00012.1, Sme2.5_00516.1_g00007.1, Sme2.5_00517.1_g00002.1, Sme2.5_00518.1_g00006.1, Sme2.5_00519.1_g00003.1, Sme2.5_00519.1_g00013.1, Sme2.5_00519.1_g00015.1, Sme2.5_00519.1_g00016.1, Sme2.5_00520.1_g00001.1, Sme2.5_00521.1_g00005.1, Sme2.5_00521.1_g00009.1, Sme2.5_00522.1_g00011.1, Sme2.5_00523.1_g00014.1, Sme2.5_00524.1_g00002.1, Sme2.5_00524.1_g00004.1,
Sme2.5_00527.1_g00006.1, Sme2.5_00527.1_g00011.1, Sme2.5_00528.1_g00002.1, Sme2.5_00528.1_g00004.1, Sme2.5_00528.1_g00005.1, Sme2.5_00529.1_g00024.1, Sme2.5_00531.1_g00008.1, Sme2.5_00532.1_g00005.1, Sme2.5_00532.1_g00007.1, Sme2.5_00532.1_g00010.1, Sme2.5_00533.1_g00005.1, Sme2.5_00534.1_g00011.1, Sme2.5_00538.1_g00004.1, Sme2.5_00538.1_g00006.1, Sme2.5_00538.1_g00007.1, Sme2.5_00539.1_g00010.1, Sme2.5_00539.1_g00011.1, Sme2.5_00541.1_g00010.1, Sme2.5_00541.1_g00015.1, Sme2.5_00543.1_g00010.1, Sme2.5_00544.1_g00003.1, Sme2.5_00547.1_g00014.1, Sme2.5_00548.1_g00010.1, Sme2.5_00549.1_g00009.1, Sme2.5_00549.1_g00011.1,
Sme2.5_00549.1_g00015.1, Sme2.5_00550.1_g00011.1, Sme2.5_00550.1_g00014.1, Sme2.5_00551.1_g00012.1, Sme2.5_00552.1_g00005.1, Sme2.5_00553.1_g00010.1, Sme2.5_00554.1_g00013.1, Sme2.5_00555.1_g00001.1, Sme2.5_00555.1_g00010.1, Sme2.5_00555.1_g00014.1, Sme2.5_00556.1_g00002.1, Sme2.5_00556.1_g00004.1, Sme2.5_00556.1_g00007.1, Sme2.5_00556.1_g00009.1, Sme2.5_00556.1_g00019.1, Sme2.5_00556.1_g00021.1, Sme2.5_00557.1_g00008.1, Sme2.5_00557.1_g00012.1, Sme2.5_00557.1_g00016.1, Sme2.5_00557.1_g00017.1, Sme2.5_00558.1_g00005.1, Sme2.5_00558.1_g00014.1, Sme2.5_00558.1_g00015.1, Sme2.5_00559.1_g00001.1, Sme2.5_00559.1_g00003.1,
Sme2.5_00559.1_g00004.1, Sme2.5_00560.1_g00004.1, Sme2.5_00561.1_g00006.1, Sme2.5_00561.1_g00013.1, Sme2.5_00562.1_g00012.1, Sme2.5_00562.1_g00018.1, Sme2.5_00563.1_g00004.1, Sme2.5_00563.1_g00023.1, Sme2.5_00565.1_g00005.1, Sme2.5_00568.1_g00002.1, Sme2.5_00571.1_g00001.1, Sme2.5_00572.1_g00005.1, Sme2.5_00572.1_g00008.1, Sme2.5_00574.1_g00002.1, Sme2.5_00575.1_g00015.1, Sme2.5_00577.1_g00011.1, Sme2.5_00578.1_g00003.1, Sme2.5_00579.1_g00002.1, Sme2.5_00580.1_g00003.1, Sme2.5_00580.1_g00011.1, Sme2.5_00581.1_g00007.1, Sme2.5_00582.1_g00014.1, Sme2.5_00584.1_g00002.1, Sme2.5_00584.1_g00004.1, Sme2.5_00584.1_g00008.1,
Sme2.5_00584.1_g00021.1, Sme2.5_00585.1_g00009.1, Sme2.5_00587.1_g00004.1, Sme2.5_00589.1_g00002.1, Sme2.5_00589.1_g00010.1, Sme2.5_00589.1_g00012.1, Sme2.5_00590.1_g00001.1, Sme2.5_00590.1_g00014.1, Sme2.5_00594.1_g00007.1, Sme2.5_00594.1_g00010.1, Sme2.5_00597.1_g00009.1, Sme2.5_00599.1_g00006.1, Sme2.5_00599.1_g00009.1, Sme2.5_00599.1_g00010.1, Sme2.5_00600.1_g00006.1, Sme2.5_00601.1_g00002.1, Sme2.5_00601.1_g00003.1, Sme2.5_00601.1_g00006.1, Sme2.5_00601.1_g00011.1, Sme2.5_00601.1_g00019.1, Sme2.5_00603.1_g00004.1, Sme2.5_00605.1_g00003.1, Sme2.5_00605.1_g00005.1, Sme2.5_00605.1_g00011.1, Sme2.5_00606.1_g00014.1,
Sme2.5_00607.1_g00002.1, Sme2.5_00608.1_g00006.1, Sme2.5_00609.1_g00005.1, Sme2.5_00609.1_g00008.1, Sme2.5_00609.1_g00013.1, Sme2.5_00609.1_g00015.1, Sme2.5_00610.1_g00011.1, Sme2.5_00613.1_g00011.1, Sme2.5_00614.1_g00006.1, Sme2.5_00615.1_g00004.1, Sme2.5_00615.1_g00007.1, Sme2.5_00615.1_g00015.1, Sme2.5_00616.1_g00008.1, Sme2.5_00617.1_g00004.1, Sme2.5_00620.1_g00002.1, Sme2.5_00620.1_g00007.1, Sme2.5_00621.1_g00010.1, Sme2.5_00622.1_g00019.1, Sme2.5_00622.1_g00021.1, Sme2.5_00622.1_g00022.1, Sme2.5_00623.1_g00009.1, Sme2.5_00623.1_g00018.1, Sme2.5_00626.1_g00014.1, Sme2.5_00627.1_g00004.1, Sme2.5_00629.1_g00001.1,
Sme2.5_00629.1_g00013.1, Sme2.5_00631.1_g00013.1, Sme2.5_00632.1_g00004.1, Sme2.5_00632.1_g00011.1, Sme2.5_00632.1_g00015.1, Sme2.5_00632.1_g00016.1, Sme2.5_00632.1_g00026.1, Sme2.5_00634.1_g00012.1, Sme2.5_00635.1_g00007.1, Sme2.5_00636.1_g00003.1, Sme2.5_00637.1_g00003.1, Sme2.5_00637.1_g00007.1, Sme2.5_00638.1_g00001.1, Sme2.5_00641.1_g00005.1, Sme2.5_00641.1_g00009.1, Sme2.5_00642.1_g00006.1, Sme2.5_00642.1_g00007.1, Sme2.5_00643.1_g00003.1, Sme2.5_00643.1_g00008.1, Sme2.5_00643.1_g00012.1, Sme2.5_00646.1_g00011.1, Sme2.5_00646.1_g00014.1, Sme2.5_00646.1_g00021.1, Sme2.5_00647.1_g00005.1, Sme2.5_00647.1_g00008.1,
Sme2.5_00648.1_g00016.1, Sme2.5_00649.1_g00003.1, Sme2.5_00651.1_g00005.1, Sme2.5_00651.1_g00012.1, Sme2.5_00653.1_g00010.1, Sme2.5_00653.1_g00013.1, Sme2.5_00654.1_g00011.1, Sme2.5_00654.1_g00016.1, Sme2.5_00656.1_g00008.1, Sme2.5_00657.1_g00010.1, Sme2.5_00658.1_g00002.1, Sme2.5_00658.1_g00009.1, Sme2.5_00658.1_g00010.1, Sme2.5_00658.1_g00012.1, Sme2.5_00658.1_g00017.1, Sme2.5_00660.1_g00002.1, Sme2.5_00661.1_g00005.1, Sme2.5_00661.1_g00011.1, Sme2.5_00661.1_g00012.1, Sme2.5_00662.1_g00003.1, Sme2.5_00662.1_g00007.1, Sme2.5_00662.1_g00009.1, Sme2.5_00671.1_g00008.1, Sme2.5_00671.1_g00009.1, Sme2.5_00673.1_g00004.1,
Sme2.5_00673.1_g00005.1, Sme2.5_00673.1_g00011.1, Sme2.5_00675.1_g00003.1, Sme2.5_00676.1_g00012.1, Sme2.5_00678.1_g00002.1, Sme2.5_00678.1_g00013.1, Sme2.5_00678.1_g00014.1, Sme2.5_00680.1_g00007.1, Sme2.5_00680.1_g00009.1, Sme2.5_00680.1_g00012.1, Sme2.5_00681.1_g00001.1, Sme2.5_00681.1_g00008.1, Sme2.5_00682.1_g00002.1, Sme2.5_00683.1_g00004.1, Sme2.5_00683.1_g00012.1, Sme2.5_00684.1_g00002.1, Sme2.5_00685.1_g00002.1, Sme2.5_00687.1_g00010.1, Sme2.5_00687.1_g00033.1, Sme2.5_00691.1_g00007.1, Sme2.5_00691.1_g00009.1, Sme2.5_00691.1_g00015.1, Sme2.5_00695.1_g00002.1, Sme2.5_00695.1_g00004.1, Sme2.5_00695.1_g00006.1,
Sme2.5_00696.1_g00006.1, Sme2.5_00698.1_g00008.1, Sme2.5_00699.1_g00008.1, Sme2.5_00699.1_g00009.1, Sme2.5_00699.1_g00010.1, Sme2.5_00699.1_g00011.1, Sme2.5_00700.1_g00003.1, Sme2.5_00703.1_g00005.1, Sme2.5_00703.1_g00016.1, Sme2.5_00703.1_g00017.1, Sme2.5_00704.1_g00011.1, Sme2.5_00707.1_g00001.1, Sme2.5_00709.1_g00001.1, Sme2.5_00709.1_g00008.1, Sme2.5_00711.1_g00013.1, Sme2.5_00712.1_g00003.1, Sme2.5_00714.1_g00003.1, Sme2.5_00714.1_g00013.1, Sme2.5_00716.1_g00004.1, Sme2.5_00721.1_g00004.1, Sme2.5_00721.1_g00009.1, Sme2.5_00721.1_g00010.1, Sme2.5_00722.1_g00002.1, Sme2.5_00723.1_g00009.1, Sme2.5_00723.1_g00013.1,
Sme2.5_00726.1_g00018.1, Sme2.5_00727.1_g00008.1, Sme2.5_00728.1_g00005.1, Sme2.5_00729.1_g00003.1, Sme2.5_00730.1_g00002.1, Sme2.5_00730.1_g00008.1, Sme2.5_00730.1_g00011.1, Sme2.5_00731.1_g00003.1, Sme2.5_00731.1_g00005.1, Sme2.5_00733.1_g00012.1, Sme2.5_00735.1_g00009.1, Sme2.5_00736.1_g00017.1, Sme2.5_00737.1_g00003.1, Sme2.5_00737.1_g00005.1, Sme2.5_00737.1_g00009.1, Sme2.5_00737.1_g00013.1, Sme2.5_00739.1_g00002.1, Sme2.5_00739.1_g00016.1, Sme2.5_00740.1_g00003.1, Sme2.5_00740.1_g00008.1, Sme2.5_00741.1_g00002.1, Sme2.5_00741.1_g00004.1, Sme2.5_00742.1_g00009.1, Sme2.5_00742.1_g00010.1, Sme2.5_00743.1_g00005.1

Regulon: Sme2.5_00003.1_g00023.1 targets
